beta-Lactam resistance - Dolichospermum heterosporum
KEGG pathway dht01501
Organism: Dolichospermum heterosporum (Prokaryotes > Bacteria > Cyanobacteriota > Dolichospermum)
Derived from the reference map by orthology, which does not show that the pathway is active here.
Only part of this genome's gene assignments is listed here.
Class: Human Diseases > Drug resistance: antimicrobial

[Interactions and regulation (reference wiring, genes placed by orthology)]
  beta-Lactam antibiotics inhibits mrdA and NG743_15395 [acrA].

[Genes]
  nagZ (NG743_16710): beta-N-acetylhexosaminidase [K01207; EC 3.2.1.52]
  NG743_15395: efflux RND transporter periplasmic adaptor subunit [K03585]
  mrdA (NG743_15360): penicillin-binding protein 2 [K05515; EC 3.4.16.4]
